Organism: Eucalyptus grandis
Source: MapMan bin assignment (PLAZA 5.0)

Genes assigned to this bin (1):
- LOC104443617 (DNA repair endonuclease UVH1)

MapMan bin: DNA damage response > nucleotide excision repair (NER) > XPF-ERCC1 DNA repair endonuclease complex > endonuclease component XPF
Identifier: 14.6.4.1
Parent bin: DNA damage response > nucleotide excision repair (NER) > XPF-ERCC1 DNA repair endonuclease complex
